# RNA processing > pre-mRNA splicing > spliceosome-associated non-snRNP MOS4-associated complex (MAC) > associated components > component CRN/MAC10

Organism: Setaria viridis
Source: MapMan bin assignment (PLAZA 5.0)

Genes assigned to this bin (2):
- LOC117848880 (uncharacterized LOC117848880)
- LOC117853279 (uncharacterized LOC117853279)

Identifier: 16.2.5.2.6
Parent bin: RNA processing > pre-mRNA splicing > spliceosome-associated non-snRNP MOS4-associated complex (MAC) > associated components
